ATP-driven transport in Vibrio natriegens NBRC 15636 = ATCC 14048 = DSM 759
Subsystem of model_violacein_fad (27410/group-assignment-2021-group_1_vibrio_natriegens_2021), a genome-scale metabolic model of Vibrio natriegens NBRC 15636 = ATCC 14048 = DSM 759. It holds 3 reactions and 12 genes.
The model file names no subsystems; reactions are grouped by the subsystem or pathway that their identifiers have in BiGG, VMH, KEGG or MetaCyc, so a group may be only a fragment of its pathway.

1. L-arginine transport via ABC system (ARGabc), EC 3.6.3.21
   ATP [cytosol] + H2O [cytosol] + L-Arginine [extracellular space] → ADP [cytosol] + L-Arginine [cytosol] + H+ [cytosol] + Phosphate [cytosol]
   Genes: WP_024373042.1 or (WP_014231302.1 and WP_014231304.1) or (WP_020335984.1 and WP_020335985.1 and WP_031779261.1)

2. L-lysine transport via ABC system (LYSabc), EC 3.6.3.21
   ATP [cytosol] + H2O [cytosol] + L-Lysine [extracellular space] → ADP [cytosol] + H+ [cytosol] + L-Lysine [cytosol] + Phosphate [cytosol]
   Genes: WP_014231302.1 and WP_014231304.1

3. L-threonine transport via ABC system (THRabc)
   ATP [cytosol] + H2O [cytosol] + L-Threonine [extracellular space] → ADP [cytosol] + H+ [cytosol] + Phosphate [cytosol] + L-Threonine [cytosol]
   Genes: (WP_014233946.1 and WP_020334353.1 and WP_020334354.1) or (WP_014233946.1 and WP_014233948.1 and WP_020333223.1 and WP_020333761.1)